F10
Organism: Mus musculus (translated from human by orthology)
Modification: cleavage
Protein name: Coagulation factor X

Substrates and sites (the sources may list a subunit or partner of the modifying enzyme):
- Apoh: Lys336 [SIGNOR; PMID 9596664]